Hexose metabolism in Virgibacillus indicus

Class: Carbohydrate metabolism. Proteins placed by automatic annotation (unreviewed entries).

Member: aldose 1-epimerase (EC 5.1.3.3). Genes: CIL03_11645 (A0A265N916)
  alpha-D-glucose = beta-D-glucose [RHEA:10264]
